Organism: Homo sapiens
Evidence: text mining, prediction, high-throughput screens or automatic expansion of pathway diagrams; not curated as such by hand

Text-mined or predicted regulation:
1. PPARG (Peroxisome proliferator-activated receptor gamma) induces transcription of [this gene product] [ExTRI; PMID 18840764]

Target: RBP7
Identifier: Q96R05
Protein name: Retinoid-binding protein 7